GMP biosynthesis in Candidatus Ichthyocystis hellenicum

Class: Purine metabolism. Proteins placed by automatic annotation (unreviewed entries).

Sub-pathway: GMP from XMP (L-Gln route)
Step 1 of 1: GMP synthase (glutamine-hydrolyzing) (EC 6.3.5.2). Genes: guaA (Ark11_1242, A0A0S4M499)
  XMP + L-glutamine + ATP + H2O = GMP + L-glutamate + AMP + diphosphate + 2 H(+) [RHEA:11680]
